Lysine degradation I

Organism: Triticum urartu
Source: Plant Reactome R-TUR-1119446; GO: L-lysine catabolic process (GO:0019477)

Inferred computationally, by protein orthology, from the curated rice pathway; names of forms and residue numbers follow that pathway's proteins.

Parent pathway: Amino acid catabolism

Steps:

1. Lysine decarboxylase
Inputs: L-Lys
Outputs: CO2 + cadaverine
Takes place in: cytosol
Enzyme or catalyst: LOC125538859, lysine decarboxylase activity (EC 4.1.1.18)
Where:
  L-Lys = L-lysinium(1+)

Participating genes (1): LOC125538859